# Multi-process regulation > circadian clock system > evening element regulation > Evening Complex (EC) > component LUX

Organism: Calamus simplicifolius
Source: MapMan bin assignment (PLAZA 5.0)

Genes assigned to this bin (3):
- CALSI_Maker00013541
- CALSI_Maker00014219
- CALSI_Maker00027057

Identifier: 27.1.6.3.1
Parent bin: Multi-process regulation > circadian clock system > evening element regulation > Evening Complex (EC)
